Organism: Bipolaris maydis ATCC 48331. Proteins placed by automatic annotation (unreviewed entries).

Member: triose-phosphate isomerase (EC 5.3.1.1). Genes: COCC4DRAFT_33504 (N4WRY5), COCC4DRAFT_145560 (N4XAX0)
  D-glyceraldehyde 3-phosphate = dihydroxyacetone phosphate [RHEA:18585]
Member: phosphoenolpyruvate carboxykinase (ATP) (EC 4.1.1.49). Genes: COCC4DRAFT_191365 (N4XEH3)
  oxaloacetate + ATP = phosphoenolpyruvate + ADP + CO2 [RHEA:18617]
Member: pyruvate carboxylase (EC 6.4.1.1). Genes: COCC4DRAFT_194591 (N4XBN4)
  hydrogencarbonate + pyruvate + ATP = oxaloacetate + ADP + phosphate + H(+) [RHEA:20844]

Pathway: gluconeogenesis (carbohydrate biosynthesis) in Bipolaris maydis ATCC 48331.
